Organism: Homo sapiens

Predicted complexes listed under this subunit:
- ARPP19, [this subunit] [hu.MAP2]
- ARPP19, [this subunit], DAZAP1, PBDC1 [hu.MAP2]
- [this subunit], PBDC1 [hu.MAP, hu.MAP2, hu.MAP3]

Subunit: TTLL12